NAD biosynthesis in Acholeplasma laidlawii PG-8A

Genome GCF_000018785.1 (Mycoplasmota); 4 of 9 orthologous groups present.

- PncB, Nicotinate phosphoribosyltransferase (COG1488; EC 6.3.4.21): ACL_RS02465 (WP_012242441.1, 478 aa)
- NadD, Nicotinate mononucleotide adenylyltransferase (COG1057; EC 2.7.7.18): ACL_RS02795 (WP_012242506.1, 188 aa)
- NadE, NAD+ synthase (COG0171; EC 6.3.1.5): ACL_RS02800 (WP_012242507.1, 616 aa)
- PncC, Nicotinamide mononucleotide deamidase (COG1546; EC 3.5.1.42): ACL_RS07135 (WP_012242149.1, 149 aa)
Not found in this genome: NadB (COG0029), NadA (COG0379), NadC (COG0157), NadR (COG1056), NadR3 (COG3172)
